Pathway: Vitamin B6 metabolism - Microvirga sp. 17 mud 1-3
KEGG pathway miv00750
Organism: Microvirga sp. 17 mud 1-3 (Prokaryotes > Bacteria > Alphaproteobacteria > Microvirga)
Derived from the reference map by orthology, which does not show that the pathway is active here.
Class: Metabolism > Metabolism of cofactors and vitamins

Pyridoxal phosphate biosynthesis, erythrose-4P => pyridoxal-P (module M00124, partly present):
1) D-Erythrose 4-phosphate <=> 4-Phospho-D-erythronate. Reaction R01825. No gene is listed for this step.
2) 4-Phospho-D-erythronate <=> 2-Oxo-3-hydroxy-4-phosphobutanoate. Reaction R04210. No gene is listed for this step.
3) 2-Oxo-3-hydroxy-4-phosphobutanoate <=> O-Phospho-4-hydroxy-L-threonine. O-Phospho-4-hydroxy-L-threonine + 2-Oxoglutarate <=> 2-Oxo-3-hydroxy-4-phosphobutanoate + L-Glutamate (R05085, EC 2.6.1.52). Catalysed by phosphoserine aminotransferase: C4E04_17050.
4) O-Phospho-4-hydroxy-L-threonine => 2-Amino-3-oxo-4-phosphonooxybutyrate. O-Phospho-4-hydroxy-L-threonine + NAD+ <=> 2-Amino-3-oxo-4-phosphonooxybutyrate + NADH + H+ (R05681, EC 1.1.1.262). Catalysed by 4-hydroxythreonine-4-phosphate dehydrogenase: C4E04_12635.
5) 2-Amino-3-oxo-4-phosphonooxybutyrate => 3-Amino-2-oxopropyl phosphate. 2-Amino-3-oxo-4-phosphonooxybutyrate <=> 3-Amino-2-oxopropyl phosphate + CO2 (R07406, EC 1.1.1.262). Catalysed by 4-hydroxythreonine-4-phosphate dehydrogenase: C4E04_12635.
6) 3-Amino-2-oxopropyl phosphate => Pyridoxine phosphate. 3-Amino-2-oxopropyl phosphate + 1-Deoxy-D-xylulose 5-phosphate <=> Pyridoxine phosphate + Orthophosphate + 2 H2O (R05838, EC 2.6.99.2). Catalysed by pyridoxine 5-phosphate synthase: C4E04_09535.
7) Pyridoxine phosphate => Pyridoxal phosphate. Pyridoxine phosphate + Oxygen <=> Hydrogen peroxide + Pyridoxal phosphate (R00278, EC 1.4.3.5). Catalysed by pyridoxamine 5'-phosphate oxidase: pdxH (C4E04_06830).

Further reactions:
* O-Phospho-4-hydroxy-L-threonine => 4-Hydroxy-L-threonine. O-Phospho-4-hydroxy-L-threonine + H2O <=> 4-Hydroxy-L-threonine + Orthophosphate (R05086, EC 4.2.3.1). Catalysed by threonine synthase: C4E04_14845.
* Pyridoxal => Pyridoxal phosphate. ATP + Pyridoxal <=> ADP + Pyridoxal phosphate (R00174, EC 2.7.1.35). Catalysed by pyridoxine kinase: C4E04_05815.
* Pyridoxine <=> Pyridoxal. Pyridoxine + Oxygen <=> Pyridoxal + Hydrogen peroxide (R01711, EC 1.4.3.5). Catalysed by pyridoxamine 5'-phosphate oxidase: pdxH.
* Pyridoxine => Pyridoxine phosphate. ATP + Pyridoxine <=> ADP + Pyridoxine phosphate (R01909, EC 2.7.1.35). Catalysed by pyridoxine kinase: C4E04_05815.
* Pyridoxamine phosphate => Pyridoxal phosphate. Pyridoxamine phosphate + H2O + Oxygen <=> Pyridoxal phosphate + Ammonia + Hydrogen peroxide (R00277, EC 1.4.3.5). Catalysed by pyridoxamine 5'-phosphate oxidase: pdxH.
* Pyridoxamine <=> Pyridoxal. Pyridoxamine + H2O + Oxygen <=> Pyridoxal + Ammonia + Hydrogen peroxide (R01710, EC 1.4.3.5). Catalysed by pyridoxamine 5'-phosphate oxidase: pdxH.
* Pyridoxamine => Pyridoxamine phosphate. ATP + Pyridoxamine <=> ADP + Pyridoxamine phosphate (R02493, EC 2.7.1.35). Catalysed by pyridoxine kinase: C4E04_05815.
